Pathway: Quorum sensing - Clostridium gelidum
KEGG pathway cgel02024
Organism: Clostridium gelidum (Prokaryotes > Bacteria > Clostridia > Clostridium)
Derived from the reference map by orthology, which does not show that the pathway is active here.
Class: Cellular Processes > Cellular community - prokaryotes

Quorum sensing (QS) is a regulatory system that allows bacteria to share information about cell density and adjust gene expression accordingly. All QS bacteria produce and release chemical signal molecules called autoinducers (AIs) that increase in concentration as a function of cell density. The most commonly studied AIs belong to one of the following three categories: acylated homoserine lactones, also referred to as AI-1, used by Gram-negative bacteria; peptide signals, used by Gram-positive bacteria; and AI-2, used by both Gram-negative and Gram-positive bacteria. QS can be divided into at least 4 steps: production of AIs by the bacterial cell; release of AIs, either actively or passively, into the surrounding environment; recognition of AIs by specific receptors; and leading to changes in gene regulation once they exceed a threshold concentration. The processes controlled by QS include virulence, competence, conjugation, antibiotic production, motility, sporulation, and biofilm formation.

Interactions and regulation (reference wiring, genes placed by orthology)
- Key: -> activation, -| inhibition, => induced expression, =| repressed expression, --- binding, -+- dissociation, ..> indirect effect, -/- lost interaction, ... state change.
- psyc5s11_39230 [agrA] => psyc5s11_39230 [agrA]; psyc5s11_03210 [agrD]; psyc5s11_08620 [agrB]
- psyc5s11_39230 [agrA] => psyc5s11_03300 [blpA]
- luxS is linked to R-THMF (relation type not given)
- psyc5s11_06810 [nisK]/psyc5s11_48280 [nisK] -> psyc5s11_06730 [nisR]/psyc5s11_48290 [nisR] (phosphorylation)
- psyc5s11_06730 [nisR]/psyc5s11_48290 [nisR] => psyc5s11_06810 [nisK]/psyc5s11_48280 [nisK]; psyc5s11_06730 [nisR]/psyc5s11_48290 [nisR]; mutF; psyc5s11_48310 [nisE]; psyc5s11_48300 [nisG]

Genes
- luxS (psyc5s11_16640): S-ribosylhomocysteine lyase [K07173; EC 4.4.1.21]
- hfq (psyc5s11_26870): RNA-binding protein Hfq [K03666]
- parB (psyc5s11_25960): anthranilate synthase component I [K01657; EC 4.1.3.27]
- pabA_2 (psyc5s11_25970): aminodeoxychorismate/anthranilate synthase component II [K01658; EC 4.1.3.27]
- psyc5s11_38980: phospho-2-dehydro-3-deoxyheptonate aldolase [K01626; EC 2.5.1.54]
- psyc5s11_20490: branched-chain amino acid ABC transporter substrate-binding protein [K01999]
- psyc5s11_35120: amino acid-binding protein [K01999]
- psyc5s11_54160: ethanolamine utilization protein EutJ [K01999]
- psyc5s11_20500: branched-chain amino acid ABC transporter permease [K01997]
- psyc5s11_35110: branched-chain amino acid ABC transporter permease [K01997]
- psyc5s11_54170: branched-chain amino acid ABC transporter permease [K01997]
- psyc5s11_20510: branched-chain amino acid ABC transporter permease [K01998]
- psyc5s11_35100: branched-chain amino acid ABC transporter permease [K01998]
- psyc5s11_54180: ABC transporter [K01998]
- psyc5s11_20520: ABC transporter ATP-binding protein [K01995]
- livG (psyc5s11_35090): ABC transporter ATP-binding protein [K01995]
- psyc5s11_54190: ABC transporter ATP-binding protein [K01995]
- psyc5s11_20530: ABC transporter ATP-binding protein [K01996]
- psyc5s11_35080: ABC transporter ATP-binding protein [K01996]
- psyc5s11_54200: ABC transporter ATP-binding protein [K01996]
- psyc5s11_25060: Crp/Fnr family transcriptional regulator [K10914]
- ribD (psyc5s11_40740): riboflavin biosynthesis protein RibD [K11752; EC 3.5.4.26, 1.1.1.193]
- psyc5s11_22580: membrane protein [K09936]
- psyc5s11_54800: membrane protein [K09936]
- psyc5s11_03210: hypothetical protein [K07800]
- psyc5s11_08620: hypothetical protein [K07813]
- psyc5s11_39230: DNA-binding response regulator [K07707]
- psyc5s11_00430: DNA-binding response regulator [K14983]
- psyc5s11_52780: peptide ABC transporter substrate-binding protein [K15580]
- psyc5s11_52820: peptide ABC transporter permease [K15581]
- psyc5s11_52810: peptide ABC transporter permease [K15582]
- psyc5s11_24600: ABC transporter ATP-binding protein [K15583]
- psyc5s11_52800: ABC transporter ATP-binding protein [K15583]
- oppF (psyc5s11_24610): oligopeptide transport ATP-binding protein OppF [K10823]
- psyc5s11_52790: ABC transporter ATP-binding protein [K10823]
- psyc5s11_03300: bacteriocin cleavage/export ABC transporter [K20344]
- psyc5s11_26090: ABC transporter substrate-binding protein [K02035]
- psyc5s11_26100: peptide ABC transporter permease [K02033]
- psyc5s11_26110: peptide ABC transporter permease [K02034]
- psyc5s11_26120: dipeptide/oligopeptide/nickel ABC transporter ATP-binding protein [K02031]
- appF (psyc5s11_26130): peptide ABC transporter ATP-binding protein [K02032]
- oxaA1 (psyc5s11_55410): membrane protein insertase YidC [K03217]
- psyc5s11_01530: hypothetical protein [K03073]
- secG (psyc5s11_09140): preprotein translocase subunit SecG [K03075]
- secY (psyc5s11_01860): protein translocase subunit SecY [K03076]
- psyc5s11_31930: hypothetical protein [K03210]
- secA (psyc5s11_05960): protein translocase subunit SecA [K03070; EC 7.4.2.8]
- ftsY (psyc5s11_41250): signal recognition particle receptor FtsY [K03110]
- ffh (psyc5s11_41230): signal recognition particle protein [K03106; EC 3.6.5.4]
- spo0A (psyc5s11_29360): stage 0 sporulation protein A [K07699]
- psyc5s11_14760: phospholipase C [K01114; EC 3.1.4.3]
- psyc5s11_06810: sensor histidine kinase [K20487; EC 2.7.13.3]
- psyc5s11_48280: two-component sensor histidine kinase [K20487; EC 2.7.13.3]
- psyc5s11_06730: DNA-binding response regulator [K20488]
- psyc5s11_48290: DNA-binding response regulator [K20488]
- mutF (psyc5s11_48320): lantibiotic ABC transporter ATP-binding protein [K20490]
- psyc5s11_48310: multidrug ABC transporter permease [K20491]
- psyc5s11_48300: multidrug ABC transporter permease [K20492]
